MapMan bin: Coenzyme metabolism > pyridoxalphosphate biosynthesis > salvage biosynthetic pathway
Species: Cucumis sativus
Database: MapMan bin assignment (MapMan store resource 536)
Identifier: 7.7.2
Parent bin: Coenzyme metabolism > pyridoxalphosphate biosynthesis
Child terms with annotated genes: Coenzyme metabolism > pyridoxalphosphate biosynthesis > salvage biosynthetic pathway > pyridoxal kinase (SNO1/SOS4) (1)

Coenzyme metabolism > pyridoxalphosphate biosynthesis > salvage biosynthetic pathway > pyridoxal kinase (SNO1/SOS4) (1):
csav3_3g021680
